Glyoxylate cycle in Solitalea longa

Class: Carbohydrate metabolism. Proteins placed by automatic annotation (unreviewed entries).

Sub-pathway: (S)-malate from isocitrate
Step 2 of 2: malate synthase (EC 2.3.3.9). Genes: C3K47_19035 (A0A2S4ZWD7)
  glyoxylate + acetyl-CoA + H2O = (S)-malate + CoA + H(+) [RHEA:18181]
